UDP-D-galactose biosynthesis

Organism: Escherichia coli Nissle 1917
Source: ECOL316435-WGSCyc 22.0 (computationally predicted pathway/genome database)

Identifier: PWY-7344
Pathway class: UDP-sugar Biosynthesis
Part of: colanic acid building blocks biosynthesis
Linked pathways: UDP-α-D-glucose -> UDP-glucose biosynthesis
Evidence: computational

Steps:
1. UDP-D-glucose <=> UDP-α-D-galactose (EC 5.1.3.2; UDPGLUCEPIM-RXN)
   enzyme: UDP-glucose 4-epimerase, encoded by GNBM-4666
   enzyme: UDP-N-acetylglucosamine 4-epimerase) / UDP-glucose 4-epimerase, encoded by GNBM-1837

Genes (2): GNBM-4666, GNBM-1837
